MapMan bin: Multi-process regulation > circadian clock system > transcriptional CCA1 coregulator (CSU4)
Species: Amborella trichopoda
Database: MapMan bin assignment (PLAZA 5.0)
Identifier: 27.1.2
Parent bin: Multi-process regulation > circadian clock system

Genes assigned to this bin (1):
- ATR0561G261
